DNA damage response > DNA repair mechanisms > photoreactivation
Arabidopsis thaliana, MapMan bin assignment (Mercator4 X4, Ensembl Plants 39)

Identifier: 14.5.1
Parent bin: DNA damage response > DNA repair mechanisms
Child terms with annotated genes: DNA damage response > DNA repair mechanisms > photoreactivation > 6-4-type photolyase (UVR3) (1); DNA damage response > DNA repair mechanisms > photoreactivation > class II photolyase (PHR1) (1)

DNA damage response > DNA repair mechanisms > photoreactivation > 6-4-type photolyase (UVR3) (1):
UVR3

DNA damage response > DNA repair mechanisms > photoreactivation > class II photolyase (PHR1) (1):
- PHR1
